# Paenibacillus tundrae MLY93

Carbohydrate-active enzymes of this genome, by CAZy family (locus or protein name [GenBank protein]).
Taxonomy ID: 528187
Lineage: cellular organisms; Bacteria; Bacillati; Bacillota; Bacilli; Caryophanales; Paenibacillaceae; Paenibacillus
Glycoside Hydrolases (GH) in 159 proteins; GlycosylTransferases (GT) in 54 proteins; Polysaccharide Lyases (PL) in 11 proteins; Carbohydrate Esterases (CE) in 20 proteins; Carbohydrate-Binding Modules (CBM) in 50 proteins

GH1 (16): V6W81_03050 [WWM64212.1]; V6W81_16990 [WWM59249.1]; V6W81_21585 [WWM64399.1]; V6W81_24890 [WWM60712.1]; V6W81_17685 [WWM59379.1]; V6W81_15075 [WWM58892.1]; V6W81_15625 [WWM58989.1]; V6W81_22125 [WWM60218.1]; V6W81_07675 (AscB) [WWM62864.1]; V6W81_13135 [WWM63890.1]; V6W81_21590 [WWM60117.1]; V6W81_13530 [WWM63965.1]; V6W81_01195 [WWM61712.1]; V6W81_13505 (fragment) [WWM63960.1]; V6W81_15005 [WWM58879.1]; V6W81_17730 (AscB) [WWM59388.1]
GH2 (9): V6W81_10765 [WWM63443.1]; V6W81_24200 [WWM60594.1]; V6W81_16540 [WWM59163.1]; V6W81_15530 [WWM58972.1]; V6W81_06330 [WWM62623.1]; V6W81_19130 [WWM59659.1]; V6W81_13405 [WWM63942.1]; V6W81_24920 [WWM60718.1]; V6W81_12195 [WWM63717.1]
GH2+CBM32 (1): V6W81_16945 [WWM59240.1]
GH2+CBM6+CBM6 (1): V6W81_04665 [WWM62315.1]
GH3 (11): V6W81_23685 [WWM60500.1]; V6W81_16220 (BglX) [WWM59103.1]; V6W81_08810 (BglX) [WWM64285.1]; V6W81_24205 [WWM60595.1]; V6W81_01100 [WWM61693.1]; V6W81_01705 (NagZ) [WWM61773.1]; V6W81_03780 [WWM62152.1]; V6W81_16480 [WWM59152.1]; V6W81_24210 [WWM60596.1]; V6W81_04350 [WWM62256.1]; V6W81_12880 (NagZ) [WWM63845.1]
GH3+CBM6 (1): V6W81_27125 [WWM61123.1]
GH4 (5): V6W81_05060 [WWM62389.1]; V6W81_01135 [WWM61700.1]; V6W81_15060 [WWM58889.1]; V6W81_15150 [WWM58904.1]; V6W81_16385 [WWM59135.1]
GH5 (2): V6W81_21315 [WWM60066.1]; V6W81_08035 [WWM62932.1]
GH5+CBM46 (1): V6W81_13120 [WWM63887.1]
GH6+CBM3 (1): V6W81_05040 [WWM62387.1]
GH8 (1): V6W81_16705 [WWM59196.1]
GH9+CBM3+CBM3 (1): V6W81_05575 [WWM64242.1]
GH10 (3): V6W81_28510 [WWM61384.1]; V6W81_22015 [WWM60197.1]; V6W81_03920 [WWM62178.1]
GH13 (3): V6W81_27365 [WWM61170.1]; V6W81_12475 (TreC) [WWM63769.1]; V6W81_12465 [WWM63767.1]
GH13+CBM20 (1): V6W81_04590 [WWM62301.1]
GH18 (3): V6W81_24495 [WWM60635.1]; V6W81_13850 [WWM64026.1]; V6W81_12130 [WWM63704.1]
GH23 (2): V6W81_09700 [WWM63249.1]; V6W81_20430 [WWM59896.1]
GH25 (1): V6W81_05905 [WWM62544.1]
GH27 (1): V6W81_16840 [WWM59222.1]
GH28 (2): V6W81_15485 [WWM58963.1]; V6W81_01910 [WWM61811.1]
GH29 (1): V6W81_13555 [WWM63970.1]
GH30 (3): V6W81_21730 [WWM60144.1]; V6W81_04355 [WWM62257.1]; V6W81_07520 [WWM62835.1]
GH30+CBM35 (1): V6W81_10305 [WWM63359.1]
GH31 (1): V6W81_10555 (YicI) [WWM63405.1]
GH32 (2): V6W81_13105 [WWM63884.1]; V6W81_25085 [WWM60750.1]
GH35 (4): V6W81_21725 [WWM60143.1]; V6W81_24180 [WWM60590.1]; V6W81_15715 [WWM59004.1]; V6W81_13450 [WWM63951.1]
GH36 (1): V6W81_06515 [WWM62659.1]
GH38 (4): V6W81_23680 [WWM60499.1]; V6W81_08075 (MngB) [WWM62940.1]; V6W81_01030 [WWM61681.1]; V6W81_23665 [WWM60496.1]
GH42 (4): V6W81_14185 [WWM64091.1]; V6W81_10710 [WWM63434.1]; V6W81_10495 [WWM63396.1]; V6W81_02945 [WWM61998.1]
GH43 (7): V6W81_04930 [WWM62366.1]; V6W81_13335 [WWM63928.1]; V6W81_05680 [WWM62505.1]; V6W81_05685 [WWM62506.1]; V6W81_15425 [WWM58952.1]; V6W81_16575 [WWM59170.1]; V6W81_21900 [WWM60176.1]
GH43+CBM13 (1): V6W81_27875 [WWM61265.1]
GH43+CBM32 (2): V6W81_21905 [WWM64402.1]; V6W81_28530 [WWM61388.1]
GH43+CBM6 (1): V6W81_16785 [WWM59211.1]
GH43+CBM6+CBM36 (1): V6W81_21270 [WWM60057.1]
GH43+CBM91 (6): V6W81_23105 [WWM60387.1]; V6W81_16780 [WWM59210.1]; V6W81_05635 [WWM62496.1]; V6W81_16230 [WWM59105.1]; V6W81_16875 [WWM59228.1]; V6W81_15470 [WWM58960.1]
GH48+CBM3 (1): V6W81_05580 [WWM62486.1]
GH51 (4): V6W81_00565 [WWM61604.1]; V6W81_13340 [WWM63929.1]; V6W81_16410 [WWM64349.1]; V6W81_05595 [WWM62489.1]
GH52 (1): V6W81_14635 [WWM64179.1]
GH53 (2): V6W81_10490 [WWM63395.1]; V6W81_23785 [WWM64421.1]
GH53+CBM61 (1): V6W81_02950 [WWM61999.1]
GH67 (1): V6W81_14640 [WWM64180.1]
GH74 (1): V6W81_06125 [WWM62586.1]
GH74+CBM3 (1): V6W81_10735 [WWM63439.1]
GH78 (2): V6W81_24185 [WWM60591.1]; V6W81_17715 [WWM59385.1]
GH85 (1): V6W81_23715 [WWM60505.1]
GH88 (2): V6W81_01755 [WWM61781.1]; V6W81_15465 [WWM58959.1]
GH94 (3): V6W81_24195 [WWM60593.1]; V6W81_26765 [WWM61054.1]; V6W81_03890 [WWM62172.1]
GH95 (3): V6W81_15305 [WWM58932.1]; V6W81_24895 [WWM60713.1]; V6W81_16525 [WWM59160.1]
GH105 (5): V6W81_28155 [WWM61317.1]; V6W81_01240 [WWM61721.1]; V6W81_04040 [WWM64222.1]; V6W81_23090 [WWM60384.1]; V6W81_22255 [WWM60244.1]
GH106 (1): V6W81_23110 [WWM60388.1]
GH112 (1): V6W81_04045 (GnpA) [WWM62200.1]
GH113 (1): V6W81_27770 [WWM64451.1]
GH115 (1): V6W81_13685 [WWM63994.1]
GH125 (1): V6W81_23675 [WWM60498.1]
GH126 (1): V6W81_28210 [WWM61326.1]
GH127 (2): V6W81_16885 [WWM59230.1]; V6W81_15705 [WWM59002.1]
GH130 (2): V6W81_27775 [WWM61246.1]; V6W81_27800 [WWM61250.1]
GH146 (1): V6W81_04515 [WWM62287.1]
GH148 (1): V6W81_24240 [WWM60602.1]
GH154 (1): V6W81_15965 [WWM59053.1]
GH159 (1): V6W81_12315 [WWM63741.1]
GHnc (1): V6W81_07505 [WWM62832.1]
GT1 (2): V6W81_06070 (PssD) (fragment) [WWM62575.1]; V6W81_06075 (PssE) (fragment) [WWM62576.1]
GT2 (26): V6W81_06085 [WWM62578.1]; V6W81_23255 [WWM60417.1]; V6W81_13195 [WWM63902.1]; V6W81_23505 [WWM60465.1]; V6W81_24795 [WWM60693.1]; V6W81_06095 [WWM62580.1]; V6W81_23250 [WWM60416.1]; V6W81_27550 [WWM61205.1]; V6W81_24790 [WWM64430.1]; V6W81_08390 [WWM63000.1]; V6W81_07865 [WWM62900.1]; V6W81_23495 [WWM60463.1]; V6W81_23500 [WWM60464.1]; V6W81_27530 [WWM61201.1]; V6W81_15370 [WWM58943.1]; V6W81_26540 [WWM61013.1]; V6W81_02360 [WWM61894.1]; V6W81_27545 [WWM61204.1]; V6W81_08935 [WWM63101.1]; V6W81_07150 [WWM62763.1]; V6W81_23475 [WWM60459.1]; V6W81_28200 [WWM61325.1]; V6W81_28780 [WWM61434.1]; V6W81_27555 [WWM61206.1]; V6W81_19485 [WWM59723.1]; V6W81_28775 [WWM61433.1]
GT4 (10): V6W81_27715 [WWM61235.1]; V6W81_23215 [WWM60409.1]; V6W81_23280 [WWM60422.1]; V6W81_18390 (BshA) [WWM59515.1]; V6W81_10255 [WWM63351.1]; V6W81_27535 [WWM61202.1]; V6W81_08040 [WWM62933.1]; V6W81_22210 [WWM60235.1]; V6W81_06080 [WWM62577.1]; V6W81_23240 [WWM60414.1]
GT5 (1): V6W81_17185 (GlgA) [WWM59286.1]
GT26 (1): V6W81_26290 [WWM60966.1]
GT28 (3): V6W81_20255 (MurG) [WWM59863.1]; V6W81_06005 [WWM62563.1]; V6W81_08380 [WWM62998.1]
GT35 (1): V6W81_12445 [WWM63763.1]
GT51 (4): V6W81_07055 [WWM62750.1]; V6W81_17525 [WWM59353.1]; V6W81_19765 [WWM59777.1]; V6W81_00545 [WWM61600.1]
GT119 (5): V6W81_19710 (FtsW) [WWM59766.1]; V6W81_26465 [WWM60999.1]; V6W81_26460 [WWM60998.1]; V6W81_20260 (SpovE) [WWM59864.1]; V6W81_12770 [WWM63823.1]
GTnc (1): V6W81_06090 [WWM62579.1]
PL1 (2): V6W81_27820 [WWM61254.1]; V6W81_21515 [WWM60103.1]
PL3 (1): V6W81_04250 [WWM62238.1]
PL4 (1): V6W81_28630 [WWM61407.1]
PL9 (1): V6W81_19380 [WWM59705.1]
PL10 (2): V6W81_26845 (PelA) [WWM61069.1]; V6W81_10295 (PelA) [WWM64294.1]
PL11 (2): V6W81_05045 [WWM64234.1]; V6W81_02415 [WWM64201.1]
PL11+CE12+CE12 (1): V6W81_15935 [WWM59047.1]
PL33 (1): V6W81_01750 [WWM61780.1]
CE2 (1): V6W81_28560 [WWM61394.1]
CE4 (11): V6W81_11335 [WWM63553.1]; V6W81_08945 (PdaA) [WWM63103.1]; V6W81_00985 [WWM61672.1]; V6W81_18700 [WWM59575.1]; V6W81_22420 [WWM60276.1]; V6W81_17155 [WWM59281.1]; V6W81_10415 [WWM63380.1]; V6W81_03535 [WWM62109.1]; V6W81_25445 (PdaB) [WWM60805.1]; V6W81_21200 [WWM60044.1]; V6W81_12665 [WWM63805.1]
CE7 (2): V6W81_27765 [WWM61245.1]; V6W81_13470 [WWM63955.1]
CE8 (1): V6W81_28150 [WWM61316.1]
CE9 (1): V6W81_23160 (NagA) [WWM60398.1]
CE12 (2): V6W81_12585 [WWM63790.1]; V6W81_03440 [WWM62090.1]
CE14 (1): V6W81_18395 (Bshb1) [WWM59516.1]
CBM22+CBM22+GH10+CBM9+CBM9 (1): V6W81_08865 [WWM63087.1]
CBM32+GH53+CBM47 (1): V6W81_18000 [WWM59440.1]
CBM34+GH13 (3): V6W81_04595 [WWM62302.1]; V6W81_02280 [WWM61879.1]; V6W81_17180 [WWM59285.1]
CBM35+GH26+CBM3 (1): V6W81_16860 [WWM59225.1]
CBM42 (1): V6W81_28535 (fragment) [WWM61389.1]
CBM48+GH13 (3): V6W81_22245 (PulA) [WWM60242.1]; V6W81_17190 (GlgB) [WWM59287.1]; V6W81_22240 (PulA) [WWM60241.1]
CBM50 (7): V6W81_28930 [WWM61464.1]; V6W81_05765 [WWM62520.1]; V6W81_28450 [WWM61372.1]; V6W81_17475 [WWM59343.1]; V6W81_17160 [WWM64357.1]; V6W81_02200 [WWM61864.1]; V6W81_05855 [WWM64248.1]
CBM50+CBM50 (1): V6W81_22745 [WWM60323.1]
CBM54 (1): V6W81_04375 [WWM62261.1]
CBM54+GH26+CBM27+CBM23 (1): V6W81_27760 [WWM61244.1]
CBM61+GH53+CBM61 (1): V6W81_13445 [WWM63950.1]
CBM62+CBM62 (1): V6W81_15490 [WWM58964.1]